L-proline biosynthesis in Nakamurella aerolata

Class: Amino-acid biosynthesis. Proteins placed by automatic annotation (unreviewed entries).

Sub-pathway: L-glutamate 5-semialdehyde from L-glutamate
Step 1 of 2: glutamate 5-kinase (EC 2.7.2.11). Genes: proB (HKD39_12700, A0A849AAB3)
  L-glutamate + ATP = L-glutamyl 5-phosphate + ADP [RHEA:14877]
Step 2 of 2: glutamate-5-semialdehyde dehydrogenase (EC 1.2.1.41). Genes: proA (HKD39_12695, A0A849AIA3)
  L-glutamate 5-semialdehyde + phosphate + NADP(+) = L-glutamyl 5-phosphate + NADPH + H(+) [RHEA:19541]

Sub-pathway: L-proline from L-glutamate 5-semialdehyde
Step 1 of 1: pyrroline-5-carboxylate reductase (EC 1.5.1.2). Genes: proC (HKD39_04600, A0A849A1U3)
  L-proline + NADP(+) = (S)-1-pyrroline-5-carboxylate + NADPH + 2 H(+) [RHEA:14109]
  L-proline + NAD(+) = (S)-1-pyrroline-5-carboxylate + NADH + 2 H(+) [RHEA:14105]

Not placed at a step:
Other members. Genes: rocD (HKD39_18435, A0A849AGS6)
